Pathway: Vancomycin resistance - Candidatus Endoriftia persephonae
KEGG pathway eps01502
Organism: Candidatus Endoriftia persephonae (Prokaryotes > Bacteria > other Gammaproteobacteria > Endoriftia)
The steps and any description are KEGG's general ones. This genome's genes are matched to them by orthology.
Only part of this genome's gene assignments is listed here.
Class: Human Diseases > Drug resistance: antimicrobial

Vancomycin (VCM) is a glycopeptide antibiotic agent that inhibits the synthesis of peptidolgycan in the production of bacterial cell walls. It is active in most Gram-positive bacteria and acts by binding to the D-Ala-D-Ala C-terminus of pentapeptide, thus blocking the addition of subunits to the peptidoglycan backbone. The resistance to VCM was first described among enterococci in the late 1980s in Europe. Subsequently, vancomycin-resistant enteococci (VRE) have been observed in many countries. The genes encoding resistance are carried on plasmids that can tranfer themselves from cell to cell and on tranponsons that can jump from plamids to the chromosome. Up to now, at least six resistance operon types are characterized, namely VanA, VanB, VanC, VanD, VanE and VanG. The VanA and VanB operons are detected on plasmids or in the chromosome, whereas the rest are found in the chromosome. In addition, Streptomyces, which is non-pathogenic, non-glycopeptide-producing actinomycete, also shows high-level resistance to VCM. In Streptomyces, novel genes (vanK and vanJ) are characterized with no counterparts found in the resistance clusters of pathogenic bacteria. The expression of vancomycin resistance pathway is induced by the VanS-VanR two component system, and D-Ala-D-Lac or D-Ala-D-Ser dipsipeptides are formed in place of D-Ala-D-Ala dipeptide. Thus, VCM cannot bind to pentadepsipeptide[D-Lac] or pentadepsipeptide[D-Ser]. The D-Ala-D-Lac variation shows high levels of resistance to VCM, especially in VanA type, wheras the D-Ala-D-Ser variation shows low levels of resistance. The modified pepidoglycan can interact with cross-linking enzymes (PBPs), thus cell wall is successfully formed.

Genes
* mraY (L0Y14_04220): phospho-N-acetylmuramoyl-pentapeptide-transferase [K01000; EC 2.7.8.13]
* alr (L0Y14_11045): alanine racemase [K01775; EC 5.1.1.1]
* L0Y14_04250: D-alanine-D-alanine ligase [K01921; EC 6.3.2.4]
* L0Y14_04215: UDP-N-acetylmuramoyl-tripeptide--D-alanyl-D-alanine ligase [K01929; EC 6.3.2.10]
* murG (L0Y14_04235): UDP-N-acetylglucosamine--N-acetylmuramyl-(pentapeptide) pyrophosphoryl-undecaprenol N-acetylglucosamine transferase [K02563; EC 2.4.1.227]
